A KEGG organism pathway
Organism: Mycobacteroides saopaulense (Prokaryotes > Bacteria > Actinomycetota > Mycobacteroides)
Derived from the reference map by orthology, which does not show that the pathway is active here.

Reaction sequence 1:
Step 1: Propanoyl-CoA => (S)-Methylmalonyl-CoA. ATP + Propanoyl-CoA + HCO3- <=> ADP + Orthophosphate + (S)-Methylmalonyl-CoA (R01859, EC 6.4.1.3). Catalysed by acetyl-CoA/propionyl-CoA/long-chain acyl-CoA carboxylase, biotin carboxylase, biotin carboxyl carrier protein: MYCSP_16780; acetyl-CoA/propionyl-CoA carboxylase carboxyl transferase subunit: MYCSP_12640, MYCSP_08120; propionyl-CoA/long-chain acyl-CoA carboxylase carboxyl transferase subunit: MYCSP_16695; acyl-CoA carboxylase epsilon subunit: MYCSP_16700.
Step 2: (S)-Methylmalonyl-CoA <=> (R)-Methylmalonyl-CoA. (R)-Methylmalonyl-CoA <=> (S)-Methylmalonyl-CoA (R02765, EC 5.1.99.1). Catalysed by methylmalonyl-CoA/ethylmalonyl-CoA epimerase: MYCSP_06490.
Step 3: (R)-Methylmalonyl-CoA <=> Succinyl-CoA (R00833, EC 5.4.99.2). Catalysed by methylmalonyl-CoA mutase: MYCSP_12065, MYCSP_12070.

Reaction sequence 2 (genes listed for only part of it):
Step 1: L-Leucine <=> 4-Methyl-2-oxopentanoate. L-Leucine + 2-Oxoglutarate <=> 4-Methyl-2-oxopentanoate + L-Glutamate (R01090, EC 2.6.1.42). Catalysed by branched-chain amino acid aminotransferase: MYCSP_08510.
Step 2: 4-Methyl-2-oxopentanoate + Enzyme N6-(lipoyl)lysine => [Dihydrolipoyllysine-residue (2-methylpropanoyl)transferase] S-(3-methylbutanoyl)dihydrolipoyllysine. 4-Methyl-2-oxopentanoate + Thiamin diphosphate <=> 3-Methyl-1-hydroxybutyl-ThPP + CO2 (R07601, EC 1.2.4.4). Catalysed by 2-oxoisovalerate dehydrogenase E1 component subunit alpha: MYCSP_22485; 2-oxoisovalerate dehydrogenase E1 component subunit beta: MYCSP_22480. Then: 3-Methyl-1-hydroxybutyl-ThPP + Enzyme N6-(lipoyl)lysine <=> [Dihydrolipoyllysine-residue (2-methylpropanoyl)transferase] S-(3-methylbutanoyl)dihydrolipoyllysine + Thiamin diphosphate (R07602, EC 1.2.4.4). Catalysed by 2-oxoisovalerate dehydrogenase E1 component subunit alpha: MYCSP_22485; 2-oxoisovalerate dehydrogenase E1 component subunit beta: MYCSP_22480.
Step 3: [Dihydrolipoyllysine-residue (2-methylpropanoyl)transferase] S-(3-methylbutanoyl)dihydrolipoyllysine => 3-Methylbutanoyl-CoA + Enzyme N6-(dihydrolipoyl)lysine. 3-Methylbutanoyl-CoA + Enzyme N6-(dihydrolipoyl)lysine <=> CoA + [Dihydrolipoyllysine-residue (2-methylpropanoyl)transferase] S-(3-methylbutanoyl)dihydrolipoyllysine (R04097, EC 2.3.1.168). Catalysed by 2-oxoisovalerate dehydrogenase E2 component (dihydrolipoyl transacylase): MYCSP_22475.
Step 4: Enzyme N6-(dihydrolipoyl)lysine => Enzyme N6-(lipoyl)lysine. Enzyme N6-(dihydrolipoyl)lysine + NAD+ <=> Enzyme N6-(lipoyl)lysine + NADH + H+ (R07618, EC 1.8.1.4). Catalysed by dihydrolipoyl dehydrogenase: MYCSP_19305.
Step 5: From the product of step 3: 3-Methylbutanoyl-CoA => 3-Methylcrotonyl-CoA. 3-Methylbutanoyl-CoA + FAD <=> 3-Methylcrotonyl-CoA + FADH2 (R04095, EC 1.3.8.7). Catalysed by acyl-CoA dehydrogenase: MYCSP_01415, MYCSP_08070, MYCSP_04660, MYCSP_16100, MYCSP_16135, MYCSP_22455, MYCSP_01070, MYCSP_16735.
Step 6: 3-Methylcrotonyl-CoA => 3-Methylglutaconyl-CoA. ATP + 3-Methylcrotonyl-CoA + HCO3- <=> ADP + Orthophosphate + 3-Methylglutaconyl-CoA (R04138, EC 6.4.1.4). Catalysed by 3-methylcrotonyl-CoA carboxylase alpha subunit: MYCSP_21135; 3-methylcrotonyl-CoA carboxylase beta subunit: MYCSP_21140.
Step 7: 3-Methylglutaconyl-CoA <=> (S)-3-Hydroxy-3-methylglutaryl-CoA. Reaction R02085. No gene is listed for this step.
Step 8: (S)-3-Hydroxy-3-methylglutaryl-CoA => Acetoacetate. (S)-3-Hydroxy-3-methylglutaryl-CoA <=> Acetyl-CoA + Acetoacetate (R01360, EC 4.1.3.4). Catalysed by hydroxymethylglutaryl-CoA lyase: MYCSP_21650.

Further reactions:
  3-Methyl-2-oxobutanoic acid + Thiamin diphosphate => 2-Methyl-1-hydroxypropyl-ThPP. 3-Methyl-2-oxobutanoic acid + Thiamin diphosphate <=> 2-Methyl-1-hydroxypropyl-ThPP + CO2 (R07599, EC 1.2.4.4). Catalysed by 2-oxoisovalerate dehydrogenase E1 component subunit alpha: MYCSP_22485; 2-oxoisovalerate dehydrogenase E1 component subunit beta: MYCSP_22480.
  2-Methyl-1-hydroxypropyl-ThPP + Enzyme N6-(lipoyl)lysine <=> [Dihydrolipoyllysine-residue (2-methylpropanoyl)transferase] S-(2-methylpropanoyl)dihydrolipoyllysine + Thiamin diphosphate (R07600, EC 1.2.4.4). Catalysed by 2-oxoisovalerate dehydrogenase E1 component subunit alpha: MYCSP_22485; 2-oxoisovalerate dehydrogenase E1 component subunit beta: MYCSP_22480.
  (S)-3-Methyl-2-oxopentanoic acid + Thiamin diphosphate => 2-Methyl-1-hydroxybutyl-ThPP. (S)-3-Methyl-2-oxopentanoic acid + Thiamin diphosphate <=> 2-Methyl-1-hydroxybutyl-ThPP + CO2 (R07603, EC 1.2.4.4). Catalysed by 2-oxoisovalerate dehydrogenase E1 component subunit alpha: MYCSP_22485; 2-oxoisovalerate dehydrogenase E1 component subunit beta: MYCSP_22480.
  Enzyme N6-(lipoyl)lysine + 2-Methyl-1-hydroxybutyl-ThPP => [Dihydrolipoyllysine-residue (2-methylpropanoyl)transferase] S-(2-methylbutanoyl)dihydrolipoyllysine + Thiamin diphosphate. 2-Methyl-1-hydroxybutyl-ThPP + Enzyme N6-(lipoyl)lysine <=> [Dihydrolipoyllysine-residue (2-methylpropanoyl)transferase] S-(2-methylbutanoyl)dihydrolipoyllysine + Thiamin diphosphate (R07604, EC 1.2.4.4). Catalysed by 2-oxoisovalerate dehydrogenase E1 component subunit alpha: MYCSP_22485; 2-oxoisovalerate dehydrogenase E1 component subunit beta: MYCSP_22480.
  [Dihydrolipoyllysine-residue (2-methylpropanoyl)transferase] S-(2-methylbutanoyl)dihydrolipoyllysine => (S)-2-Methylbutanoyl-CoA + Enzyme N6-(dihydrolipoyl)lysine. (S)-2-Methylbutanoyl-CoA + Enzyme N6-(dihydrolipoyl)lysine <=> CoA + [Dihydrolipoyllysine-residue (2-methylpropanoyl)transferase] S-(2-methylbutanoyl)dihydrolipoyllysine (R03174, EC 2.3.1.168). Catalysed by 2-oxoisovalerate dehydrogenase E2 component (dihydrolipoyl transacylase): MYCSP_22475.
  (S)-2-Methylbutanoyl-CoA => 2-Methylbut-2-enoyl-CoA. (S)-2-Methylbutanoyl-CoA + Acceptor <=> 2-Methylbut-2-enoyl-CoA + Reduced acceptor (R03172, EC 1.3.8.5, 1.3.8.7). Catalysed by acyl-CoA dehydrogenase: MYCSP_01415, MYCSP_08070, MYCSP_04660, MYCSP_16100, MYCSP_16135, MYCSP_22455, MYCSP_01070, MYCSP_16735; short-chain 2-methylacyl-CoA dehydrogenase: MYCSP_21130.
  2-Methylbut-2-enoyl-CoA => (2S,3S)-3-Hydroxy-2-methylbutanoyl-CoA. (2S,3S)-3-Hydroxy-2-methylbutanoyl-CoA <=> 2-Methylbut-2-enoyl-CoA + H2O (R04204, EC 4.2.1.17). Catalysed by enoyl-CoA hydratase: MYCSP_05220, MYCSP_12185, MYCSP_15495; 3-hydroxyacyl-CoA dehydrogenase / enoyl-CoA hydratase / 3-hydroxybutyryl-CoA epimerase: MYCSP_03540.
  (2S,3S)-3-Hydroxy-2-methylbutanoyl-CoA <=> 2-Methylacetoacetyl-CoA. (2S,3S)-3-Hydroxy-2-methylbutanoyl-CoA + NAD+ <=> 2-Methylacetoacetyl-CoA + NADH + H+ (R04203, EC 1.1.1.35). Catalysed by 3-hydroxyacyl-CoA dehydrogenase / enoyl-CoA hydratase / 3-hydroxybutyryl-CoA epimerase: MYCSP_03540.
  2-Methylacetoacetyl-CoA => Propanoyl-CoA + Acetyl-CoA. Propanoyl-CoA + Acetyl-CoA <=> CoA + 2-Methylacetoacetyl-CoA (R00927, EC 2.3.1.16). Catalysed by acetyl-CoA acyltransferase: MYCSP_04240, MYCSP_01660, MYCSP_08075, MYCSP_15905, MYCSP_03840.
  Acetyl-CoA <=> Acetoacetyl-CoA. 2 Acetyl-CoA <=> CoA + Acetoacetyl-CoA (R00238, EC 2.3.1.16, 2.3.1.9). Catalysed by acetyl-CoA C-acetyltransferase: MYCSP_06495, MYCSP_17665, MYCSP_02570, MYCSP_02630, MYCSP_05255, MYCSP_19500, MYCSP_20760, MYCSP_03465, MYCSP_03535; acetyl-CoA acyltransferase: MYCSP_04240, MYCSP_01660, MYCSP_08075, MYCSP_15905, MYCSP_03840.
  [Dihydrolipoyllysine-residue (2-methylpropanoyl)transferase] S-(2-methylpropanoyl)dihydrolipoyllysine => 2-Methylpropanoyl-CoA + Enzyme N6-(dihydrolipoyl)lysine. 2-Methylpropanoyl-CoA + Enzyme N6-(dihydrolipoyl)lysine <=> CoA + [Dihydrolipoyllysine-residue (2-methylpropanoyl)transferase] S-(2-methylpropanoyl)dihydrolipoyllysine (R02662, EC 2.3.1.168). Catalysed by 2-oxoisovalerate dehydrogenase E2 component (dihydrolipoyl transacylase): MYCSP_22475.
  2-Methylpropanoyl-CoA => 2-Methylprop-2-enoyl-CoA. 2-Methylpropanoyl-CoA + Acceptor <=> 2-Methylprop-2-enoyl-CoA + Reduced acceptor (R02661, EC 1.3.8.5, 1.3.8.7). Catalysed by acyl-CoA dehydrogenase: MYCSP_01415, MYCSP_08070, MYCSP_04660, MYCSP_16100, MYCSP_16135, MYCSP_22455, MYCSP_01070, MYCSP_16735; short-chain 2-methylacyl-CoA dehydrogenase: MYCSP_21130.
  2-Methylprop-2-enoyl-CoA => (S)-3-Hydroxyisobutyryl-CoA. 2-Methylprop-2-enoyl-CoA + H2O <=> (S)-3-Hydroxyisobutyryl-CoA (R04224, EC 4.2.1.17). Catalysed by enoyl-CoA hydratase: MYCSP_05220, MYCSP_12185, MYCSP_15495; 3-hydroxyacyl-CoA dehydrogenase / enoyl-CoA hydratase / 3-hydroxybutyryl-CoA epimerase: MYCSP_03540.
  (S)-3-Hydroxyisobutyrate <=> (S)-Methylmalonate semialdehyde. (S)-3-Hydroxyisobutyrate + NAD+ <=> (S)-Methylmalonate semialdehyde + NADH + H+ (R05066, EC 1.1.1.31). Catalysed by 3-hydroxyisobutyrate dehydrogenase: MYCSP_05225, MYCSP_20915.
  (S)-Methylmalonate semialdehyde => Methylmalonate. (S)-Methylmalonate semialdehyde + NAD+ + H2O <=> Methylmalonate + NADH + H+ (R03869, EC 1.2.1.3). Catalysed by aldehyde dehydrogenase (NAD+): MYCSP_05380, MYCSP_20905, MYCSP_21480.
  3-Methylcrotonyl-CoA <=> 3-Hydroxyisovaleryl-CoA. 3-Hydroxyisovaleryl-CoA <=> 3-Methylcrotonyl-CoA + H2O (R04137, EC 4.2.1.17). Catalysed by enoyl-CoA hydratase: MYCSP_05220, MYCSP_12185, MYCSP_15495; 3-hydroxyacyl-CoA dehydrogenase / enoyl-CoA hydratase / 3-hydroxybutyryl-CoA epimerase: MYCSP_03540.
  Acetoacetate => Acetoacetyl-CoA. ATP + Acetoacetate + CoA <=> AMP + Diphosphate + Acetoacetyl-CoA (R01357, EC 6.2.1.16). Catalysed by acetoacetyl-CoA synthetase: MYCSP_20450.
  L-Valine <=> 3-Methyl-2-oxobutanoic acid. L-Valine + 2-Oxoglutarate <=> 3-Methyl-2-oxobutanoic acid + L-Glutamate (R01214, EC 2.6.1.42). Catalysed by branched-chain amino acid aminotransferase: MYCSP_08510.
  2-Methyl-3-oxopropanoate => Propanoyl-CoA. 2-Methyl-3-oxopropanoate + CoA + NAD+ <=> Propanoyl-CoA + CO2 + NADH + H+ (R00922, EC 1.2.1.27). Catalysed by malonate-semialdehyde dehydrogenase (acetylating) / methylmalonate-semialdehyde dehydrogenase: MYCSP_05240.
  L-Isoleucine <=> (S)-3-Methyl-2-oxopentanoic acid. L-Isoleucine + 2-Oxoglutarate <=> (S)-3-Methyl-2-oxopentanoic acid + L-Glutamate (R02199, EC 2.6.1.42). Catalysed by branched-chain amino acid aminotransferase: MYCSP_08510.
  L-3-Aminoisobutanoate <=> (S)-Methylmalonate semialdehyde. L-3-Aminoisobutanoate + 2-Oxoglutarate <=> (S)-Methylmalonate semialdehyde + L-Glutamate (R04188, EC 2.6.1.22). Catalysed by 4-aminobutyrate aminotransferase / (S)-3-amino-2-methylpropionate transaminase / 5-aminovalerate transaminase: MYCSP_19700.

Compounds on the reference map, across all species:
Acetyl-CoA; Thiamin diphosphate; Succinyl-CoA; Propanoyl-CoA; L-Leucine; 3-Methyl-2-oxobutanoic acid; Acetoacetate; L-Valine; 4-Methyl-2-oxopentanoate; Acetoacetyl-CoA; 2-Methyl-3-oxopropanoate; (S)-3-Hydroxy-3-methylglutaryl-CoA; L-Isoleucine; 2-Methylpropanoyl-CoA; (S)-3-Methyl-2-oxopentanoic acid; (S)-Methylmalonyl-CoA; (R)-3-Amino-2-methylpropanoate; (R)-Methylmalonyl-CoA; Methylmalonate; 3-Methylbutanoyl-CoA; 3-Methylcrotonyl-CoA; 3-Methylglutaconyl-CoA; L-3-Aminoisobutanoate; 2-Methylacetoacetyl-CoA; 2-Methylbut-2-enoyl-CoA; 2-Methylprop-2-enoyl-CoA; (2S,3S)-3-Hydroxy-2-methylbutanoyl-CoA; Branched chain fatty acid; 3-Hydroxyisovaleryl-CoA; (S)-3-Hydroxyisobutyryl-CoA; (S)-3-Hydroxyisobutyrate; (S)-Methylmalonate semialdehyde; Enzyme N6-(lipoyl)lysine; Enzyme N6-(dihydrolipoyl)lysine; 3-Methyl-1-hydroxybutyl-ThPP; [Dihydrolipoyllysine-residue (2-methylpropanoyl)transferase] S-(3-methylbutanoyl)dihydrolipoyllysine; 2-Methyl-1-hydroxypropyl-ThPP; [Dihydrolipoyllysine-residue (2-methylpropanoyl)transferase] S-(2-methylpropanoyl)dihydrolipoyllysine; 2-Methyl-1-hydroxybutyl-ThPP; [Dihydrolipoyllysine-residue (2-methylpropanoyl)transferase] S-(2-methylbutanoyl)dihydrolipoyllysine; (S)-2-Methylbutanoyl-CoA; 3-Hydroxyisovalerate

The pathway described above: Valine, leucine and isoleucine degradation - Mycobacteroides saopaulense
KEGG pathway msao00280
Class: Metabolism > Amino acid metabolism

Modules complete in this genome:
  Propanoyl-CoA metabolism, propanoyl-CoA => succinyl-CoA (M00741)

Related pathways:
  Citrate cycle (TCA cycle); Pyrimidine metabolism; Valine, leucine and isoleucine biosynthesis; Propanoate metabolism; Terpenoid backbone biosynthesis; Biosynthesis of type II polyketide backbone
